Lipopolysaccharide biosynthesis in Parapedobacter koreensis

Class: Bacterial outer membrane biogenesis. Proteins placed by automatic annotation (unreviewed entries).

Member: 3-deoxy-8-phosphooctulonate synthase (EC 2.5.1.55). Genes: SAMN05421740_103671 (A0A1H7MY56)
  D-arabinose 5-phosphate + phosphoenolpyruvate + H2O = 3-deoxy-alpha-D-manno-2-octulosonate-8-phosphate + phosphate [RHEA:14053]
